MapMan bin: External stimuli response > gravity > sensing and signalling > regulatory protein factor (RLD)
Species: Ananas comosus
Database: MapMan bin assignment (PLAZA 5.0)
Identifier: 26.3.1.3
Parent bin: External stimuli response > gravity > sensing and signalling

Genes assigned to this bin (2):
- Aco024148
- LOC109723216 (probable E3 ubiquitin-protein ligase HERC2)
